Gut microbiome atlas model msp_0371: Glycerolipid metabolism
Organism: unclassified Roseburia (metagenomic species pangenome msp_0371)
14 reactions.
The model file names no subsystems; reactions are grouped by the subsystem or pathway that their identifiers have in BiGG, VMH, KEGG or MetaCyc, so a group may be only a fragment of its pathway.

- NADH + H+ + D-Glyceraldehyde -> NAD + Glycerol in the cytosol. Glycerol:NAD+ oxidoreductase (EC 1.1.1.1, 1.1.1.2, 1.1.1.21, 1.1.1.72), no gene assigned.
- ATP + Glycerol -> ADP + Glycerol-3-phosphate in the cytosol. ATP:glycerol 3-phosphotransferase (EC 2.7.1.30), no gene assigned.
- Glycerol-3-phosphate + Acyl-CoA -> CoA + 1-Acyl-sn-glycerol 3-phosphate in the cytosol. acyl-CoA:sn-glycerol-3-phosphate 1-O-acyltransferase (EC 2.3.1.15), no gene assigned.
- 1-Acyl-sn-glycerol 3-phosphate + Acyl-CoA -> CoA + 1,2-diacyl-sn-glycerol 3-phosphate in the cytosol. 1-acylglycerol-3-phosphate O-acyltransferase (EC 2.3.1.51), no gene assigned.
- NADPH + H+ + D-Glyceraldehyde -> NADP + Glycerol in the cytosol. Glycerol:NADP+ oxidoreductase (EC 1.1.1.1, 1.1.1.2, 1.1.1.21, 1.1.1.72), no gene assigned.
- NADH + H+ + 3-Hydroxypropanal -> NAD + 1,3-Propanediol in the cytosol. propane-1,3-diol:NAD+ 1-oxidoreductase (EC 1.1.1.202), no gene assigned.
- H2O + DGDG -> Galactose + MGDG in the cytosol. Digalactosyl-diacylglycerol galactohydrolase (EC 3.2.1.22), no gene assigned.
- H2O + Glyceride -> Carboxylic acid + H+ + Glycerol in the cytosol. Glycerol-ester acylhydrolase (EC 3.1.1.23, 3.1.1.79), no gene assigned.
- ATP + 1,2-Diacyl-sn-glycerol -> ADP + 1,2-diacyl-sn-glycerol 3-phosphate in the cytosol. ATP:1,2-diacylglycerol 3-phosphotransferase (EC 2.7.1.107), no gene assigned.
- H2O + 1,2-Diacyl-sn-glycerol -> Carboxylic acid + H+ + Glyceride in the cytosol. 1,2-Diacyl-sn-glycerol acylhydrolase (EC 3.1.1.3, 3.1.1.79), no gene assigned.
- UDP-glucose + 1,2-Diacyl-sn-glycerol <-> UDP + Glcbeta1->3acyl2Gro in the cytosol. UDPglucose:1,2-diacylglycerol 3-D-glucosyltransferase (EC 2.4.1.157), no gene assigned.
- UDP-glucose + Glcbeta1->3acyl2Gro <-> UDP + Diglucosyl-diacylglycerol in the cytosol. Diglucosyl diacylglycerol synthase (EC 2.4.1.-), no gene assigned.
- Phosphatidylglycerol + Diglucosyl-diacylglycerol <-> 1,2-Diacyl-sn-glycerol + Glycerophosphoglycoglycerolipid in the cytosol. Phosphatidylglycerol:membrane-derived-oligosaccharide-D-glucose (EC 2.7.8.20), no gene assigned.
- UDP-6-sulfoquinovose + 1,2-Diacyl-sn-glycerol <-> UDP + SQDG in the cytosol. UDP-sulfoquinovose:diacylglycerol alpha-D-sulfoquinovosyltransferase (EC 2.4.1.-), no gene assigned.